Organism: Tatumella ptyseos ATCC 33301
Category: Metabolite Pathway / Metabolic
Propagated by homology from SMP0000797

Summary
Taurine enters into the cytoplasm through a taurine ATP-binding cassette (ABC) transporters. Once inside, the enzyme taurine dioxygenase encourages the interaction between taurine, oxoglutaric acid and oxygen resulting in the release of succinic acid, sulfite, aminoacetaldehyde, and carbon dioxide.

Proteins
Polyphosphate kinase; Transporter

Genes in the diagram
ppk1, GTPT_3306, ntrB, GTPT_0548

Compounds and other labels in the diagram
Adenosine diphosphate; Adenosine triphosphate; Aminoacetaldehyde; Carbon dioxide; Hydrogen Ion; Nitrate; Oxoglutaric acid; Oxygen; Phosphate; Succinic acid; Sulfite; Taurine; Water

Pathway: Taurine Metabolism (SMP0381895)